# RNA degradation - Kaustia mangrovi
KEGG pathway kmn03018
Organism: Kaustia mangrovi (Prokaryotes > Bacteria > Alphaproteobacteria > Kaustia)
Genes are placed on KEGG's reference pathway by orthology. The organism may not use every step.
Class: Genetic Information Processing > Folding, sorting and degradation

Genes:
HW532_13670: RNA pyrophosphohydrolase [K08311; EC 3.6.1.-]
HW532_19810: ribonuclease E/G [K08300; EC 3.1.26.12]
eno (HW532_01360): phosphopyruvate hydratase [K01689; EC 4.2.1.11]
pnp (HW532_12500): polyribonucleotide nucleotidyltransferase [K00962; EC 2.7.7.8]
HW532_01990: DEAD/DEAH box helicase [K11927; EC 5.6.2.7]
rnr (HW532_02045): ribonuclease R [K12573; EC 3.1.13.1]
recQ (HW532_11600): DNA helicase RecQ [K03654; EC 5.6.2.4]
rho (HW532_12010): transcription termination factor Rho [K03628]
HW532_20200: ribonuclease J [K12574; EC 3.1.-.-]
dnaK (HW532_12280): molecular chaperone DnaK [K04043]
groL (HW532_00660): chaperonin GroEL [K04077; EC 5.6.1.7]
hfq (HW532_01825): RNA chaperone Hfq [K03666]
HW532_19685: RNA degradosome polyphosphate kinase [K00937; EC 2.7.4.1]
ppk2 (HW532_03320): polyphosphate kinase 2 [K22468; EC 2.7.4.34]
HW532_17080: CCA tRNA nucleotidyltransferase [K00970; EC 2.7.7.19]
